Carnitine metabolism in Albidovulum inexpectatum

Class: Amine and polyamine metabolism. Proteins placed by automatic annotation (unreviewed entries).

Member: carnitine 3-dehydrogenase (EC 1.1.1.108). Genes: LV82_00774 (A0A2S5JJY5)
  carnitine + NAD(+) = 3-dehydrocarnitine + NADH + H(+) [RHEA:19265]
